Organism: Punica granatum
Source: MapMan bin assignment (PLAZA 5.0)

Genes assigned to this bin (5):
PGR044G1345, PGR083G2146, PGR142G0675, PGR042G1986, PGR142G3402

MapMan bin: RNA biosynthesis > transcriptional regulation > transcription factor (TCX/CPP)
Identifier: 15.5.9
Parent bin: RNA biosynthesis > transcriptional regulation
